Pathway: Glycolysis / Gluconeogenesis - Acinetobacter dispersus
KEGG pathway ads00010
Organism: Acinetobacter dispersus (Prokaryotes > Bacteria > other Gammaproteobacteria > Acinetobacter)
The steps and any description are KEGG's general ones. This genome's genes are matched to them by orthology.
Only part of this genome's gene assignments is listed here.
Class: Metabolism > Carbohydrate metabolism

Glycolysis is the process of converting glucose into pyruvate and generating small amounts of ATP (energy) and NADH (reducing power). It is a central pathway that produces important precursor metabolites: six-carbon compounds of glucose-6P and fructose-6P and three-carbon compounds of glycerone-P, glyceraldehyde-3P, glycerate-3P, phosphoenolpyruvate, and pyruvate. Acetyl-CoA, another important precursor metabolite, is produced by oxidative decarboxylation of pyruvate. When the enzyme genes of this pathway are examined in completely sequenced genomes, the reaction steps of three-carbon compounds from glycerone-P to pyruvate form a conserved core module, which is found in almost all organisms and which sometimes contains operon structures in bacterial genomes. Gluconeogenesis is a synthesis pathway of glucose from noncarbohydrate precursors. It is essentially a reversal of glycolysis with minor variations of alternative paths.

## Gluconeogenesis, oxaloacetate => fructose-6P (module M00003, complete in this genome)
1) Oxaloacetate => Phosphoenolpyruvate. GTP + Oxaloacetate <=> GDP + Phosphoenolpyruvate + CO2 (R00431, EC 4.1.1.32). Catalysed by phosphoenolpyruvate carboxykinase (GTP): FPL17_00420. Alternatively: ITP + Oxaloacetate <=> IDP + Phosphoenolpyruvate + CO2 (R00726, EC 4.1.1.32). Catalysed by phosphoenolpyruvate carboxykinase (GTP): FPL17_00420.
2) Phosphoenolpyruvate <=> 2-Phospho-D-glycerate. 2-Phospho-D-glycerate <=> Phosphoenolpyruvate + H2O (R00658, EC 4.2.1.11). Catalysed by enolase 1/2/3: FPL17_04665.
3) 2-Phospho-D-glycerate <=> 3-Phospho-D-glycerate (R01518, EC 5.4.2.12). Catalysed by 2,3-bisphosphoglycerate-independent phosphoglycerate mutase: FPL17_13045.
4) 3-Phospho-D-glycerate <=> 3-Phospho-D-glyceroyl phosphate. ATP + 3-Phospho-D-glycerate <=> ADP + 3-Phospho-D-glyceroyl phosphate (R01512, EC 2.7.2.3). Catalysed by phosphoglycerate kinase: FPL17_07280.
5) 3-Phospho-D-glyceroyl phosphate <=> D-Glyceraldehyde 3-phosphate. D-Glyceraldehyde 3-phosphate + Orthophosphate + NAD+ <=> 3-Phospho-D-glyceroyl phosphate + NADH + H+ (R01061, EC 1.2.1.12). Catalysed by glyceraldehyde 3-phosphate dehydrogenase (phosphorylating): FPL17_01280, FPL17_07855.
6) D-Glyceraldehyde 3-phosphate <=> Glycerone phosphate (R01015, EC 5.3.1.1). Catalysed by triosephosphate isomerase (TIM): FPL17_12575.
7) Glycerone phosphate + D-Glyceraldehyde 3-phosphate <=> D-Fructose 1,6-bisphosphate. D-Fructose 1,6-bisphosphate <=> Glycerone phosphate + D-Glyceraldehyde 3-phosphate (R01068, EC 4.1.2.13). Catalysed by fructose-bisphosphate aldolase, class II: FPL17_04140.
8) D-Fructose 1,6-bisphosphate => D-Fructose 6-phosphate. D-Fructose 1,6-bisphosphate + H2O <=> D-Fructose 6-phosphate + Orthophosphate (R00762, EC 3.1.3.11). Catalysed by fructose-1,6-bisphosphatase I: FPL17_08330.

## Pyruvate oxidation, pyruvate => acetyl-CoA (module M00307, complete in this genome)
1) Pyruvate + Thiamin diphosphate => 2-(alpha-Hydroxyethyl)thiamine diphosphate. Pyruvate + Thiamin diphosphate <=> 2-(alpha-Hydroxyethyl)thiamine diphosphate + CO2 (R00014, EC 1.2.4.1). Catalysed by pyruvate dehydrogenase E1 component: aceE (FPL17_15150).
2) 2-(alpha-Hydroxyethyl)thiamine diphosphate + Enzyme N6-(lipoyl)lysine <=> [Dihydrolipoyllysine-residue acetyltransferase] S-acetyldihydrolipoyllysine + Thiamin diphosphate (R03270, EC 1.2.4.1). Catalysed by pyruvate dehydrogenase E1 component: aceE.
3) [Dihydrolipoyllysine-residue acetyltransferase] S-acetyldihydrolipoyllysine <=> Acetyl-CoA + Enzyme N6-(dihydrolipoyl)lysine. Acetyl-CoA + Enzyme N6-(dihydrolipoyl)lysine <=> CoA + [Dihydrolipoyllysine-residue acetyltransferase] S-acetyldihydrolipoyllysine (R02569, EC 2.3.1.12). Catalysed by pyruvate dehydrogenase E2 component (dihydrolipoyllysine-residue acetyltransferase): FPL17_15155.
* Alternative to steps 1-3: Pyruvate => Acetyl-CoA. Pyruvate + CoA + NAD+ <=> Acetyl-CoA + CO2 + NADH + H+ (R00209, EC 1.2.1.104). Catalysed by pyruvate dehydrogenase E1 component: aceE; dihydrolipoyl dehydrogenase: lpdA (FPL17_18855); pyruvate dehydrogenase E2 component (dihydrolipoyllysine-residue acetyltransferase): FPL17_15155.
4) Enzyme N6-(dihydrolipoyl)lysine <=> Enzyme N6-(lipoyl)lysine. Enzyme N6-(dihydrolipoyl)lysine + NAD+ <=> Enzyme N6-(lipoyl)lysine + NADH + H+ (R07618, EC 1.8.1.4). Catalysed by dihydrolipoyl dehydrogenase: lpdA.

## Further reactions
* alpha-D-Glucose 6-phosphate <=> D-Fructose 6-phosphate (R13199, EC 5.3.1.9). Catalysed by glucose-6-phosphate isomerase: FPL17_13870.
* alpha-D-Glucose 6-phosphate <=> beta-D-Glucose 6-phosphate (R02739, EC 5.3.1.9). Catalysed by glucose-6-phosphate isomerase: FPL17_13870.
* alpha-D-Glucose 6-phosphate <=> beta-D-Fructose 6-phosphate (R02740, EC 5.3.1.9). Catalysed by glucose-6-phosphate isomerase: FPL17_13870.
* Pyruvate <=> Phosphoenolpyruvate. ATP + Pyruvate + H2O <=> AMP + Phosphoenolpyruvate + Orthophosphate (R00199, EC 2.7.9.2). Catalysed by pyruvate, water dikinase: ppsA (FPL17_07730).
* Acetate => Acetyl-CoA. ATP + Acetate + CoA <=> AMP + Diphosphate + Acetyl-CoA (R00235, EC 6.2.1.1). Catalysed by acetyl-CoA synthetase: FPL17_13730, acs (FPL17_15245).
* Acetaldehyde <=> Acetate. Acetaldehyde + NADP+ + H2O <=> Acetate + NADPH + H+ (R00711, EC 1.2.1.-). Catalysed by aldehyde dehydrogenase: FPL17_07610.
* Ethanol <=> Acetaldehyde. Ethanol + NADP+ <=> Acetaldehyde + NADPH + H+ (R00746, EC 1.1.1.2). Catalysed by alcohol/geraniol dehydrogenase (NADP+): FPL17_14620.
* Ethanol <=> Acetaldehyde. Ethanol + NAD+ <=> Acetaldehyde + NADH + H+ (R00754, EC 1.1.1.1). Catalysed by alcohol dehydrogenase: FPL17_06590, FPL17_18750; S-(hydroxymethyl)glutathione dehydrogenase / alcohol dehydrogenase: FPL17_04755.
* D-Glucose 1-phosphate <=> alpha-D-Glucose 6-phosphate (R00959, EC 5.4.2.2). Catalysed by phosphomannomutase / phosphoglucomutase: FPL17_09820.

## Modules complete in this genome
* Gluconeogenesis, oxaloacetate => fructose-6P (M00003)
* Pyruvate oxidation, pyruvate => acetyl-CoA (M00307)
